Selenocompound metabolism - Shewanella spartinae
KEGG pathway sspa00450
Organism: Shewanella spartinae (Prokaryotes > Bacteria > other Gammaproteobacteria > Shewanella)
Projected from a reference pathway through KEGG orthologs, so not all of it need apply to this organism.
Class: Metabolism > Metabolism of other amino acids

Reactions:
L-Selenocysteine => L-Alanine + Hydrogen selenide. L-Selenocysteine + Reduced acceptor <=> Hydrogen selenide + L-Alanine + Acceptor (R03599, EC 4.4.1.16). Catalysed by cysteine desulfurase / selenocysteine lyase: K0I31_03745.
Hydrogen selenide => Selenophosphoric acid. ATP + Hydrogen selenide + H2O <=> AMP + Selenophosphoric acid + Orthophosphate (R03595, EC 2.7.9.3). Catalysed by selenide, water dikinase: selD (K0I31_00675).
Selenate => Adenylyl selenate. ATP + Selenate <=> Diphosphate + Adenylyl selenate (R04929, EC 2.7.7.4). Catalysed by sulfate adenylyltransferase subunit 1: cysN (K0I31_07235); sulfate adenylyltransferase subunit 2: cysD (K0I31_07230).
L-Selenocysteine => L-Selenocystathionine. O-Phosphorylhomoserine + L-Selenocysteine <=> L-Selenocystathionine + Orthophosphate (R04944, EC 2.5.1.48). Catalysed by cystathionine gamma-synthase: metB (K0I31_02630).
L-Selenocystathionine => Selenohomocysteine. L-Selenocystathionine + H2O <=> Selenohomocysteine + Ammonia + Pyruvate (R04941, EC 4.4.1.13). Catalysed by cysteine-S-conjugate beta-lyase: K0I31_09215.
Selenohomocysteine => L-Selenomethionine. Selenohomocysteine + 5-Methyltetrahydropteroyltri-L-glutamate <=> L-Selenomethionine + Tetrahydropteroyltri-L-glutamate (R09365, EC 2.1.1.13, 2.1.1.14). Catalysed by 5-methyltetrahydrofolate--homocysteine methyltransferase: metH (K0I31_03615); 5-methyltetrahydropteroyltriglutamate--homocysteine methyltransferase: metE (K0I31_15580).
L-Selenomethionine => Methaneselenol. L-Selenomethionine + H2O <=> Methaneselenol + Ammonia + 2-Oxobutanoate (R04770, EC 4.4.1.11). Catalysed by methionine-gamma-lyase: megL (K0I31_12985).
L-Selenomethionine => Selenomethionyl-tRNA(Met). ATP + L-Selenomethionine + tRNA(Met) <=> AMP + Diphosphate + Selenomethionyl-tRNA(Met) (R04773, EC 6.1.1.10). Catalysed by methionyl-tRNA synthetase: metG (K0I31_08165).
L-Selenocysteine => L-Selenocystathionine. O-Succinyl-L-homoserine + L-Selenocysteine <=> L-Selenocystathionine + Succinate (R04946, EC 2.5.1.48). Catalysed by cystathionine gamma-synthase: metB.
Selenite => Hydrogen selenide. Hydrogen selenide + 3 NADP+ + 3 H2O <=> Selenite + 3 NADPH + 5 H+ (R03596, EC 1.8.1.9). Catalysed by thioredoxin reductase (NADPH): trxB (K0I31_10585).
Methylselenic acid => Methaneselenol. 2 NADPH + 2 H+ + Methylselenic acid <=> 2 NADP+ + 2 H2O + Methaneselenol (R09372, EC 1.8.1.9). Catalysed by thioredoxin reductase (NADPH): trxB.
